# External stimuli response > light > red/far red light > transcriptional regulator (PIF)

Organism: Coffea canephora
Source: MapMan bin assignment (PLAZA 5.0)

Genes assigned to this bin (3):
- Cc05_g00300
- Cc01_g17430
- Cc02_g35910

Identifier: 26.1.1.7
Parent bin: External stimuli response > light > red/far red light
